A KEGG organism pathway
Organism: Tepidiforma flava (Prokaryotes > Bacteria > Chloroflexota > Tepidiforma)
The steps and any description are KEGG's general ones. This genome's genes are matched to them by orthology.

Reactions:
- Daidzin => Daidzein. Daidzin + H2O <=> Daidzein + beta-D-Glucose (R13051, EC 3.2.1.21). Catalysed by beta-glucosidase: O0235_11160.
- Genistin => Genistein. Genistin + H2O <=> Genistein + beta-D-Glucose (R13052, EC 3.2.1.21). Catalysed by beta-glucosidase: O0235_11160.
- Isoquercitrin => Quercetin. Isoquercitrin + H2O <=> Quercetin + beta-D-Glucose (R13065, EC 3.2.1.21). Catalysed by beta-glucosidase: O0235_11160.
- Naringenin 7-O-beta-D-glucoside => Naringenin. Naringenin 7-O-beta-D-glucoside + H2O <=> Naringenin + beta-D-Glucose (R13081, EC 3.2.1.21). Catalysed by beta-glucosidase: O0235_11160.

This pathway is Degradation of flavonoids - Tepidiforma flava.
KEGG pathway tfla00946
Class: Metabolism > Biosynthesis of other secondary metabolites

Flavonoids are polyphenolic compounds with the C6-C3-C6 skeleton structure. Natural flavonoids, including their O-glycoside and C-glycoside forms, are synthesized as plant secondary metabolites and thus ubiquitously found in foods of plant origin. Because of the potential health benefits of dietary flavonoids, there has been much interest in characterizing the involvement of gut microbiome and identifying key metabolites and their interactions. For example, equol metabolized from soy products is known to have estrogenic activity.
